Thiamine diphosphate biosynthesis in Nautilia profundicola AmH

Class: Cofactor biosynthesis. Proteins placed by automatic annotation (unreviewed entries).

Sub-pathway: thiamine diphosphate from thiamine phosphate
Step 1 of 1: thiamine-phosphate kinase (EC 2.7.4.16). Genes: thiL (NAMH_1119, B9LA58)
  thiamine phosphate + ATP = thiamine diphosphate + ADP [RHEA:15913]
